MapMan bin: Redox homeostasis > ascorbate-based redox regulation > cytosolic ascorbate peroxidase (APX)
Species: Lotus japonicus
Database: MapMan bin assignment (MapMan store resource 543)
Identifier: 10.5.1
Parent bin: Redox homeostasis > ascorbate-based redox regulation

Genes assigned to this bin (1):
- lotjagi2g1v0364900
